glucose and glucose-1-phosphate degradation

Organism: Solanum tuberosum
Source: PotatoCyc table of 20230103 (computationally predicted pathway/genome database)

Identifier: GLUCOSE1PMETAB-PWY
Pathway class: Sugar Degradation
Linked pathways: α-D-glucopyranose 1-phosphate -> glycogen degradation I -> D-galactose degradation I (Leloir pathway)
Evidence in the reference record: experimental

Summary (from the reference record of this pathway):
General Background

It is well known that Escherichia coli can use glucose as a sole source of carbon and energy. The D isomer of glucose is widely found in nature and the β-D-glucopyranose anomer is predominant in aqueous solution [Franks87]. Exogenous β-D-glucopyranose enters the cell through outer membrane porins and is then actively transported into the cell via the inner membrane phosphotransferase system (PTS) which transforms it into β-D-glucose 6-phosphate as it crosses the cell membrane. β-D-glucose 6-phosphate is also produced biosynthetically during gluconeogenesis. β-D-glucose 6-phosphate is one of the basic precursor metabolites for biosynthetic pathways. It is also a substrate for the central degradative pathways glycolysis and the pentose phosphate cycle.

Escherichia coli can also grow on exogenously supplied glucose-1-phosphate (minimal medium containing glucose 1-phosphate) as sole carbon source [PMID 1648777]. Endogenous α-D-glucopyranose 1-phosphate is an intermediate in the metabolism of glycogen and D-galactose. It is a building block for the sugar nucleotide UDP-α-D-glucose, which is used in some biosynthetic pathways. Reviewed by Mayer, C. and W. Boos in [ECOSAL] (see below).

About This Pathway

The dashed line connecting D-glucose with β-D-glucopyranose is meant to show that the pathway is possible, but incompletely defined. The anomeric form (α or β) of the D-glucose product of EC 3.1.3.10 is not specified by the EC and it was not found in the literature for the indicated phosphatases. However, if α-D-glucopyranose is produced, it may either spontaneously convert to β-D-glucopyranose, or Escherichia coli aldose-1-epimerase (mutarotase, EC 5.1.3.3) could convert it to β-D-glucopyranose [PMID 7966338] and in [PMID 4711601].

Substrates β-D-glucopyranose and α-D-glucopyranose 1-phosphate may be derived from exogenous sources, or endogenously produced, as indicated by the input pathway links. In general, the ability to utilize sugars and their modes of utilization are strain-dependent in Escherichia coli.

Exogenous β-D-glucopyranose uptake via the PTS curbs the utilization of other exogenous sugars, which is known as the glucose effect. This effect is lost if β-D-glucopyranose becomes limiting. Under these conditions β-D-glucopyranose can also enter the cell without phosphorylation, via outer membrane porins and the Mgl ABC transporter (not shown).

Endogenous β-D-glucopyranose can be produced by pathways for the degradation of glucose-containing disaccharides such as maltose (see pathway glycogen degradation I) α,α-trehalose, α-lactose and melibiose, as shown in the pathway links. In contrast to exogenous β-D-glucopyranose which is phosphorylated by the PTS, endogenous β-D-glucopyranose is phosphorylated by glucokinase before entering central metabolism, as shown in the pathway links (in [PMID 9023215]). More recently, a role for glucokinase and glucose in a complex regulatory mechanism for maltose utilization involving Glk, MalT, Mlc and PtsG has been proposed [PMID 19028900].

It is possible that high levels of β-D-glucopyranose could accumulate inside the cell under certain conditions. It has been shown that the maltose acetyltransferase product of gene maa efficiently acetylates both maltose and β-D-glucopyranose (not shown). Evidence suggests that acetylation could be a detoxification mechanism in which acetylated β-D-glucopyranose diffuses from the cell [PMID 7012137, 1856235].

There is evidence that β-D-glucopyranose can be oxidized to D-glucono-1,5-lactone (glucono-δ-lactone) by inner membrane glucose dehydrogenase. However, the fate of the D-glucono-1,5-lactone remains unclear. It has been reported that membrane vesicles from glucose-grown Escherichia coli oxidized glucose to gluconate in the presence of pyrroloquinoline quinone, a cofactor for glucose dehydrogenase [PMID 3926746]. A gluconolactonase (EC 3.1.1.17) has been partially characterized in Escherichia coli, but its D-gluconate product was not specifically identified [PMID 4625870] and no gene encoding this enzyme has been identified. D-gluconate can be degraded by a glucose utilization pathway that was described early [PMID 14882337], as shown in the pathway link. In addition, more recent work suggested possible excretion of D-gluconate although this compound was not specifically identified [PMID 20215780].

α-D-glucopyranose 1-phosphate is reversibly converted by phosphoglucomutase to α-D-glucose 6-phosphate. α-D-glucopyranose 1-phosphate is used in glycogen biosynthesis (see glycogen biosynthesis I (from ADP-D-Glucose)) and is produced during glycogen degradation (see glycogen degradation I). α-D-glucose 6-phosphate may spontaneously convert to β-D-glucose 6-phosphate in the physiological pH range [PMID 14275652]. In addition, a glucose-6-phosphate 1-epimerase had been identified in Escherichia coli ATCC 9637 that could catalyze this production of β-D-glucose 6-phosphate.

Several phosphatases may catalyze the production of D-glucose (anomeric form unspecified) from α-D-glucopyranose 1-phosphate. The product of gene agp is a periplasmic enzyme that scavenges glucose and allows Escherichia coli to grow with glucose-1-phosphate as sole carbon source [PMID 1648777] and in [PMID 12782623].

Reviewed in Mayer, C. and W. Boos (2005) "Hexose/Pentose and Hexitol/Pentitol Metabolism." EcoSal module 3.4.1 [ECOSAL].

Steps:
1. H2O + α-D-glucopyranose 1-phosphate => phosphate + D-glucopyranose (EC 3.1.3.10; GLUCOSE-1-PHOSPHAT-RXN; location: periplasm (sensu Gram-negative Bacteria), cytosol)
   enzyme: glucose-1-phosphatase, encoded by Soltu.DM.08G023220, Soltu.DM.08G014330, Soltu.DM.08G005270, Soltu.DM.08G001170, Soltu.DM.07G006560
2. a ubiquinone [inner membrane (sensu Gram-negative Bacteria)] + D-glucopyranose [out] => a ubiquinol [inner membrane (sensu Gram-negative Bacteria)] + D-glucono-1,5-lactone [out] (EC 1.1.5.2; RXN0-6373; location: inner membrane (sensu Gram-negative Bacteria))
   enzyme: glucose dehydrogenase, encoded by Soltu.DM.03G027400, Soltu.DM.03G027420, Soltu.DM.05G006720, Soltu.DM.06G026270, Soltu.DM.12G016900
3. D-glucono-1,5-lactone + H2O => H+ + D-gluconate (EC 3.1.1.17; GLUCONOLACT-RXN; spontaneous)
4. D-glucopyranose + ATP => D-glucopyranose 6-phosphate + ADP + H+ (EC 2.7.1.1, 2.7.1.2; GLUCOKIN-RXN)
   enzyme: glucokinase, encoded by Soltu.DM.02G027090, Soltu.DM.04G036520, Soltu.DM.11G019290, Soltu.DM.12G025470
   follows step 1
5. α-D-glucopyranose 1-phosphate <=> D-glucopyranose 6-phosphate (EC 5.4.2.2; PHOSPHOGLUCMUT-RXN)
   enzyme: α-phosphoglucomutase, encoded by pgm II
   enzyme: phosphoglucomutase, encoded by Soltu.DM.03G016410, Soltu.DM.03G016420, Soltu.DM.04G000070, Soltu.DM.04G015010, Soltu.DM.05G013630, Soltu.DM.07G015450, Soltu.DM.07G015460

Genes (22): Soltu.DM.08G023220, Soltu.DM.08G014330, Soltu.DM.08G005270, Soltu.DM.08G001170, Soltu.DM.07G006560, Soltu.DM.03G027400, Soltu.DM.03G027420, Soltu.DM.05G006720, Soltu.DM.06G026270, Soltu.DM.12G016900, Soltu.DM.02G027090, Soltu.DM.04G036520, Soltu.DM.11G019290, Soltu.DM.12G025470, pgm II, Soltu.DM.03G016410, Soltu.DM.03G016420, Soltu.DM.04G000070, Soltu.DM.04G015010, Soltu.DM.05G013630, Soltu.DM.07G015450, Soltu.DM.07G015460
